transport > metabolite transporters at the mitochondrial membrane;protein > targeting
Chlamydomonas reinhardtii, MapMan bin assignment (MapMan 3, JGI v5.5)

Parent bin: transport > metabolite transporters at the mitochondrial membrane;protein
Child terms with annotated genes: transport > metabolite transporters at the mitochondrial membrane;protein > targeting > mitochondria (1); transport > metabolite transporters at the mitochondrial membrane;protein > targeting > unknown (1)

transport > metabolite transporters at the mitochondrial membrane;protein > targeting > mitochondria (1):
CHLRE_01g021050v5

transport > metabolite transporters at the mitochondrial membrane;protein > targeting > unknown (1):
CHLRE_12g505950v5
